Cell cycle organisation > cytokinesis > cell-plate formation > protein kinase (alpha-AURORA/AUR)
Glycine max, MapMan bin assignment (PLAZA 5.0)

Identifier: 13.4.2.1
Parent bin: Cell cycle organisation > cytokinesis > cell-plate formation

Genes assigned to this bin (2):
- LOC100775451 (serine/threonine-protein kinase Aurora-1)
- LOC100803678 (serine/threonine-protein kinase Aurora-1-like)
